Klebsiella_quasipneumoniae_IF1SW_P4 (RamanLab/Metabolic-Modelling-of-the-ISS-Microbiome): Transport, extracellular
Organism: Klebsiella quasipneumoniae
14 reactions.
The model file names no subsystems; reactions are grouped by the subsystem or pathway that their identifiers have in BiGG, VMH, KEGG or MetaCyc, so a group may be only a fragment of its pathway.

- H2O [cytosol] → H2O [extracellular space]. H2Ot5, no gene assigned.
- H+ [extracellular space] + Thiamin [extracellular space] → H+ [cytosol] + Thiamin [cytosol]. Thiamine transporter, no gene assigned.
- H+ [extracellular space] + S-Adenosyl-L-methionine [extracellular space] → H+ [cytosol] + S-Adenosyl-L-methionine [cytosol]. S-adenosylmethionine permease SAM3, no gene assigned.
- H+ [extracellular space] + L-Valine [extracellular space] → H+ [cytosol] + L-Valine [cytosol]. L-valine transport in via proton symport, no gene assigned.
- Allantoate [extracellular space] → Allantoate [cytosol]. Allantoate permease, no gene assigned.
- NADP [extracellular space] → NADP [cytosol]. NADP transporter, no gene assigned.
- Lanosterol [extracellular space] → Lanosterol [cytosol]. ATP-dependent permease AUS1, no gene assigned.
- H+ [extracellular space] + L-Histidine [extracellular space] → H+ [cytosol] + L-Histidine [cytosol]. HISt2, no gene assigned.
- Oxidized glutathione [extracellular space] → Oxidized glutathione [cytosol]. oxidized glutathione irreversible uniport, no gene assigned.
- TTP [extracellular space] → TTP [cytosol]. dTTP reversible uniport, no gene assigned.
- H+ [cytosol] + Spermidine [extracellular space] → Spermidine [cytosol] + H+ [extracellular space]. spermidine transport in via proton antiport, no gene assigned.
- N2 [cytosol] → N2 [extracellular space]. Nitrogen exchange, diffusion, no gene assigned.
- L-Phenylalanine [extracellular space] + H+ [extracellular space] → H+ [cytosol] + L-Phenylalanine [cytosol]. PHEt6 (EC 2.A.3.1.-), no gene assigned.
- H+ [extracellular space] + L-Arginine [extracellular space] → L-Arginine [cytosol] + H+ [cytosol]. ARGt2, no gene assigned.